FAD biosynthesis in Baia soyae

Class: Cofactor biosynthesis. Proteins placed by automatic annotation (unreviewed entries).

Sub-pathway: FAD from FMN
Step 1 of 1: FAD synthase (EC 2.7.7.2); riboflavin kinase (EC 2.7.1.26). Genes: EDD57_10473 (A0A4R2S2T3)
  FMN + ATP + H(+) = FAD + diphosphate [RHEA:17237]
  riboflavin + ATP = FMN + ADP + H(+) [RHEA:14357]
